# Phosphonate and phosphinate metabolism - Schistosoma mansoni
KEGG pathway smm00440
Organism: Schistosoma mansoni (Eukaryotes > Animals > other Protostomes > Flatworms)
Projected from a reference pathway through KEGG orthologs, so not all of it need apply to this organism.
Class: Metabolism > Metabolism of other amino acids

Reactions:
2-Aminoethylphosphonate => CMP-2-aminoethylphosphonate. CTP + 2-Aminoethylphosphonate <=> Diphosphate + CMP-2-aminoethylphosphonate (R04247, EC 2.7.7.14). Catalysed by ethanolamine-phosphate cytidylyltransferase: Smp_158130.
CMP-2-aminoethylphosphonate => Diacylglyceryl-2-aminoethylphosphonate. CMP-2-aminoethylphosphonate + 1,2-Diacyl-sn-glycerol <=> CMP + Diacylglyceryl-2-aminoethylphosphonate (R04920, EC 2.7.8.1). Catalysed by ethanolaminephosphotransferase: Smp_071020, Smp_084320, Smp_135260.
N-Trimethyl-2-aminoethylphosphonate => CMP-N-trimethyl-2-aminoethylphosphonate. CTP + N-Trimethyl-2-aminoethylphosphonate <=> Diphosphate + CMP-N-trimethyl-2-aminoethylphosphonate (R02590, EC 2.7.7.15). Catalysed by choline-phosphate cytidylyltransferase: Smp_124730.
